Transport, Outer Membrane Porin in Shimwellia blattae DSM 4481 NBRC 105725 (part 1 of 2)
Subsystem of EMBL GEMs Shimwellia blattae DSM 4481 NBRC 105725, a genome-scale metabolic model of Shimwellia blattae DSM 4481 NBRC 105725. It holds 268 reactions and 14 genes.
The model file names no subsystems; reactions are grouped by the subsystem or pathway that their identifiers have in BiGG, VMH, KEGG or MetaCyc, so a group may be only a fragment of its pathway.

reaction | equation | compartment | EC | gene rule | PMID
(R)-Propane-1,2-diol transport via diffusion (extracellular to periplasm) | (R)-Propane-1,2-diol [extracellular space] <-> (R)-Propane-1,2-diol [periplasm] | several | - | WP_002439036.1 or WP_002439127.1 or WP_002439822.1 | -
(S)-Propane-1,2-diol transport via diffusion (extracellular to periplasm) | (S)-Propane-1,2-diol [extracellular space] <-> (S)-Propane-1,2-diol [periplasm] | several | - | WP_002439036.1 or WP_002439127.1 or WP_002439822.1 | -
23cAMP transport via diffusion (extracellular to periplasm) | 2',3'-Cyclic AMP [extracellular space] <-> 2',3'-Cyclic AMP [periplasm] | several | - | WP_002439036.1 or WP_002439127.1 or WP_002439822.1 | -
23cCMP transport via diffusion (extracellular to periplasm) | 2',3'-Cyclic CMP [extracellular space] <-> 2',3'-Cyclic CMP [periplasm] | several | - | WP_002439036.1 or WP_002439127.1 or WP_002439822.1 | -
23cGMP transport via diffusion (extracellular to periplasm) | 2',3'-Cyclic GMP [extracellular space] <-> 2',3'-Cyclic GMP [periplasm] | several | - | WP_002439036.1 or WP_002439127.1 or WP_002439822.1 | -
23cUMP transport via diffusion (extracellular to periplasm) | 2',3'-Cyclic UMP [extracellular space] <-> 2',3'-Cyclic UMP [periplasm] | several | - | WP_002439036.1 or WP_002439127.1 or WP_002439822.1 | -
Meso-2,6-Diaminoheptanedioate transport via diffusion (extracellular to periplasm) | Meso-2,6-Diaminoheptanedioate [extracellular space] <-> Meso-2,6-Diaminoheptanedioate [periplasm] | several | - | WP_002439036.1 or WP_002439127.1 or WP_002439822.1 | -
D Glycerate 2 phosphate transport via diffusion extracellular to periplasm | D-Glycerate 2-phosphate [extracellular space] <-> D-Glycerate 2-phosphate [periplasm] | several | - | WP_002439127.1 or WP_002439822.1 or WP_002444748.1 | -
Dihydroxyphenylacetaldehyde transport via diffusion (extracellular to periplasm) | 3,4-Dihydroxyphenylacetaldehyde [extracellular space] <-> 3,4-Dihydroxyphenylacetaldehyde [periplasm] | several | - | WP_002439036.1 or WP_002439127.1 or WP_002439822.1 | -
3AMP transport via diffusion (extracellular to periplasm) | 3'-AMP [extracellular space] <-> 3'-AMP [periplasm] | several | - | WP_002439036.1 or WP_002439127.1 or WP_002439822.1 | -
3CMP transport via diffusion (extracellular to periplasm) | 3'-cmp [extracellular space] <-> 3'-cmp [periplasm] | several | - | WP_002439036.1 or WP_002439127.1 or WP_002439822.1 | -
3GMP transport via diffusion (extracellular to periplasm) | 3'-GMP [extracellular space] <-> 3'-GMP [periplasm] | several | - | WP_002439036.1 or WP_002439127.1 or WP_002439822.1 | -
3 hydroxyphenylacetic acid transport via diffusion extracellular to periplasm | 3 Hydroxyphenylacetic acid [extracellular space] <-> 3 Hydroxyphenylacetic acid [periplasm] | several | - | WP_002439127.1 or WP_002439822.1 or WP_002440417.1 or WP_002444748.1 | -
3-hydroxypropionate transport via diffusion (extracellular to periplasm) | 3-Hydroxypropanoate [extracellular space] <-> 3-Hydroxypropanoate [periplasm] | several | - | WP_002439127.1 or WP_002439822.1 | -
LalaDgluMdap (tripeptide) transport via diffusion (extracellular to periplasm) | L-alanine-D-glutamate-meso-2,6-diaminoheptanedioate [extracellular space] <-> L-alanine-D-glutamate-meso-2,6-diaminoheptanedioate [periplasm] | several | - | WP_002439036.1 or WP_002439127.1 or WP_002439822.1 | -
3 Phospho D glycerate transport via diffusion extracellular to periplasm | 3-Phospho-D-glycerate [extracellular space] <-> 3-Phospho-D-glycerate [periplasm] | several | - | WP_002439127.1 or WP_002439822.1 or WP_002444748.1 | -
3UMP transport via diffusion (extracellular to periplasm) | 3'-UMP [extracellular space] <-> 3'-UMP [periplasm] | several | - | WP_002439036.1 or WP_002439127.1 or WP_002439822.1 | -
4-hydroxyphenylacetaldehyde transport via diffusion (extracellular to periplasm) | 4-Hydroxyphenylacetaldehyde [extracellular space] <-> 4-Hydroxyphenylacetaldehyde [periplasm] | several | - | WP_002439036.1 or WP_002439127.1 or WP_002439822.1 | -
LalaDgluMdapDala (pentapeptide) transport via diffusion (extracellular to periplasm) | L-alanine-D-glutamate-meso-2,6-diaminoheptanedioate-D-alanine [extracellular space] <-> L-alanine-D-glutamate-meso-2,6-diaminoheptanedioate-D-alanine [periplasm] | several | - | WP_002439036.1 or WP_002439127.1 or WP_002439822.1 | -
5-Dehydro-D-gluconate transport via diffusion (extracellular to periplasm) | 5-Dehydro-D-gluconate [extracellular space] <-> 5-Dehydro-D-gluconate [periplasm] | several | - | WP_002439036.1 or WP_002439127.1 or WP_002439822.1 | -
5-Methylthio-D-ribose transport via proton diffusion (extracellular to periplasm) | 5-Methylthio-D-ribose [extracellular space] <-> 5-Methylthio-D-ribose [periplasm] | several | - | WP_002439127.1 or WP_002439822.1 | -
4-aminobutyrate transport via diffusion (extracellular to periplasm) | 4-Aminobutanoate [extracellular space] <-> 4-Aminobutanoate [periplasm] | several | - | WP_002439036.1 or WP_002439127.1 or WP_002439822.1 | -
Acetoacetate transport via diffusion (extracellular to periplasm) | Acetoacetate [extracellular space] <-> Acetoacetate [periplasm] | several | - | WP_002439036.1 or WP_002439127.1 or WP_002439822.1 | -
Acetaldehyde transport via diffusion (extracellular to periplasm) | Acetaldehyde [extracellular space] <-> Acetaldehyde [periplasm] | several | - | WP_002439036.1 or WP_002439127.1 or WP_002439822.1 | -
N-acetyl-D-galactosamine 1-phosphate transport via diffusion (extracellular to periplasm) | N-Acetyl-D-galactosamine 1-phosphate [extracellular space] <-> N-Acetyl-D-galactosamine 1-phosphate [periplasm] | several | - | WP_002439036.1 or WP_002439127.1 or WP_002439822.1 | -
N-acetyl-D-galactosamine transport via diffusion (extracellular to periplasm) | N-Acetyl-D-galactosamine [extracellular space] <-> N-Acetyl-D-galactosamine [periplasm] | several | - | WP_002439036.1 or WP_002439127.1 or WP_002439822.1 | -
N-acetyl-D-glucosamine 1-phosphate transport via diffusion (extracellular to periplasm) | N-Acetyl-D-glucosamine 1-phosphate [extracellular space] <-> N-Acetyl-D-glucosamine 1-phosphate [periplasm] | several | - | WP_002439036.1 or WP_002439127.1 or WP_002439822.1 | -
N-Acetyl-D-glucosamine transport via diffusion (extracellular to periplasm) | N-Acetyl-D-glucosamine [extracellular space] <-> N-Acetyl-D-glucosamine [periplasm] | several | - | WP_002439036.1 or WP_002439127.1 or WP_002439822.1 | -
N-acetyl-D-mannosamine transport via diffusion (extracellular to periplasm) | N-Acetyl-D-mannosamine [extracellular space] <-> N-Acetyl-D-mannosamine [periplasm] | several | - | WP_002439036.1 or WP_002439127.1 or WP_002439822.1 | -
N-acetylmuramate transport via diffusion (extracellular to periplasm) | N-Acetylmuramate [extracellular space] -> N-Acetylmuramate [periplasm] | several | - | WP_002439036.1 or WP_002439127.1 or WP_002439822.1 | -
Cisaconitat transport via diffusion extracellular to periplasm | Cis-Aconitate [extracellular space] <-> Cis-Aconitate [periplasm] | several | - | WP_002439127.1 or WP_002439822.1 or WP_002444748.1 | -
O-Acetyl-L-serine transport via diffusion (extracellular to periplasm) | O-Acetyl-L-serine [extracellular space] <-> O-Acetyl-L-serine [periplasm] | several | - | WP_002439036.1 or WP_002439127.1 or WP_002439822.1 | -
Acetate transport via diffusion (extracellular to periplasm) | Acetate [extracellular space] <-> Acetate [periplasm] | several | - | WP_002439036.1 or WP_002439127.1 or WP_002439822.1 or WP_002440661.1 or WP_002445496.1 | -
Adenine transport via diffusion (extracellular to periplasm) | Adenine [extracellular space] <-> Adenine [periplasm] | several | - | WP_002439036.1 or WP_002439127.1 or WP_002439822.1 | -
Agmatine transport via diffusion (extracellular to periplasm) | Agmatine [extracellular space] <-> Agmatine [periplasm] | several | - | WP_002439036.1 or WP_002439127.1 or WP_002439822.1 | -
Alpha-ketoglutarate transport via diffusion (extracellular to periplasm) | 2-Oxoglutarate [extracellular space] <-> 2-Oxoglutarate [periplasm] | several | - | WP_002439036.1 or WP_002439127.1 or WP_002439822.1 | -
D-alanyl-D-alanine (DalaDala) transport via diffusion (extracellular to periplasm) | D-Alanyl-D-alanine [extracellular space] <-> D-Alanyl-D-alanine [periplasm] | several | - | WP_002439036.1 or WP_002439127.1 or WP_002439822.1 | -
L-alanine transport via diffusion (extracellular to periplasm) | L-Alanine [extracellular space] <-> L-Alanine [periplasm] | several | - | WP_002439036.1 or WP_002439127.1 or WP_002439822.1 | -
Allose transport via diffusion (extracellular to periplasm) | D-Allose [extracellular space] <-> D-Allose [periplasm] | several | - | WP_002439036.1 or WP_002439127.1 or WP_002439822.1 | -
Allantoin transport via diffusion (extracellular to periplasm) | Allantoin [extracellular space] <-> Allantoin [periplasm] | several | - | WP_002439036.1 or WP_002439127.1 or WP_002439822.1 | -
AMP transport via diffusion (extracellular to periplasm) | AMP [extracellular space] <-> AMP [periplasm] | several | - | WP_002439036.1 or WP_002439127.1 or WP_002439822.1 | -
GlcNAc-anhMurNAc transport via diffusion (extracellular to periplasm) | N-Acetyl-D-glucosamine(anhydrous)N-Acetylmuramic acid [extracellular space] <-> N-Acetyl-D-glucosamine(anhydrous)N-Acetylmuramic acid [periplasm] | several | - | WP_002439036.1 or WP_002439127.1 or WP_002439822.1 | -
L-arabinose transport via diffusion (extracellular to periplasm) | L-Arabinose [extracellular space] <-> L-Arabinose [periplasm] | several | - | WP_002439036.1 or WP_002439127.1 or WP_002439822.1 | -
Arbutin transport via diffusion (extracellular to periplasm) | Arbutin [extracellular space] -> Arbutin [periplasm] | several | - | WP_002439127.1 or WP_002439822.1 | -
L-arginine transport via diffusion (extracellular to periplasm) | L-Arginine [extracellular space] <-> L-Arginine [periplasm] | several | - | WP_002439036.1 or WP_002439127.1 or WP_002439822.1 or WP_002443393.1 | -
L-asparagine transport via diffusion (extracellular to periplasm) | L-Asparagine [extracellular space] <-> L-Asparagine [periplasm] | several | - | WP_002439036.1 or WP_002439127.1 or WP_002439822.1 | -
Arsenite transport via diffusion (extracellular to periplasm) | Arsenite [extracellular space] <-> Arsenite [periplasm] | several | - | WP_002439036.1 or WP_002439127.1 or WP_002439822.1 | -
L-aspartate transport via diffusion (extracellular to periplasm) | L-Aspartate [extracellular space] <-> L-Aspartate [periplasm] | several | - | WP_002439036.1 or WP_002439127.1 or WP_002439822.1 | -
Beta-alanine transport via diffusion (extracellular to periplasm) | Beta-Alanine [extracellular space] <-> Beta-Alanine [periplasm] | several | - | WP_002439036.1 or WP_002439127.1 or WP_002439822.1 | -
Butanesulfonate transport via diffusion (extracellular to periplasm) | Butanesulfonate [extracellular space] <-> Butanesulfonate [periplasm] | several | - | WP_002439036.1 or WP_002439127.1 or WP_002439822.1 or WP_002440661.1 or WP_002445496.1 | -
Butyrate transport via diffusion (extracellular to periplasm) | Butyrate (n-C4:0) [extracellular space] <-> Butyrate (n-C4:0) [periplasm] | several | - | WP_002439036.1 or WP_002439127.1 or WP_002439822.1 or WP_002440661.1 or WP_002445496.1 | -
Calcium (Ca+2) transport via diffusion (extracellular to periplasm) | Calcium [extracellular space] <-> Calcium [periplasm] | several | 3.6.3.8 | WP_002439036.1 or WP_002439127.1 or WP_002439822.1 or WP_002440661.1 or WP_002445496.1 | -
Cadmium (Cd+2) transport via diffusion (extracellular to periplasm) | Cadmium [extracellular space] <-> Cadmium [periplasm] | several | - | WP_002439036.1 or WP_002439127.1 or WP_002439822.1 or WP_002440661.1 or WP_002445496.1 | -
L-Cysteinylglycine transport via diffusion (extracellular to periplasm) | Cys-Gly [extracellular space] <-> Cys-Gly [periplasm] | several | - | WP_002439036.1 or WP_002439127.1 or WP_002439822.1 | -
Choline transport via diffusion (extracellular to periplasm) | Choline [extracellular space] <-> Choline [periplasm] | several | - | WP_002439036.1 or WP_002439127.1 or WP_002439822.1 | -
Chitobiose transport via diffusion (extracellular to periplasm) | N,N'-diacetylchitobiose [extracellular space] <-> N,N'-diacetylchitobiose [periplasm] | several | - | WP_002439127.1 or WP_002439822.1 | -
Citrate transport via diffusion (extracellular to periplasm) | Citrate [extracellular space] <-> Citrate [periplasm] | several | - | WP_002439036.1 or WP_002439127.1 or WP_002439822.1 | -
Cellobiose transport transport via diffusion extracellular to periplasm | Cellobiose [extracellular space] <-> Cellobiose [periplasm] | several | - | WP_002439127.1 or WP_002439822.1 or WP_002440417.1 or WP_002444748.1 | -
Cellobiose transport via permease | Cellobiose [periplasm] -> Cellobiose [cytosol] | several | - | - | -
Chloride (Cl-1) transport via diffusion (extracellular to periplasm) | Chloride [extracellular space] <-> Chloride [periplasm] | several | - | WP_002439036.1 or WP_002439127.1 or WP_002439822.1 or WP_002440661.1 or WP_002445496.1 | -
CMP transport via diffusion (extracellular to periplasm) | CMP [extracellular space] <-> CMP [periplasm] | several | - | WP_002439036.1 or WP_002439127.1 or WP_002439822.1 | -
Chloramphenicol transport via diffusion (extracellular to periplasm) | Chloramphenicol [extracellular space] <-> Chloramphenicol [periplasm] | several | - | WP_002439127.1 or WP_002439822.1 | -
CO2 transport via diffusion (extracellular to periplasm) | CO2 [extracellular space] <-> CO2 [periplasm] | several | - | WP_002439036.1 or WP_002439127.1 or WP_002439822.1 or WP_002440661.1 or WP_002445496.1 | -
Cobalt (Co+2) transport via diffusion (extracellular to periplasm) | Co2+ [extracellular space] <-> Co2+ [periplasm] | several | - | WP_002439036.1 or WP_002439127.1 or WP_002439822.1 or WP_002440661.1 or WP_002445496.1 | -
L-carnitine transport via diffusion (extracellular to periplasm) | L-Carnitine [extracellular space] <-> L-Carnitine [periplasm] | several | - | WP_002439036.1 or WP_002439127.1 or WP_002439822.1 | -
Cytosine transport via diffusion (extracellular to periplasm) | Cytosine [extracellular space] <-> Cytosine [periplasm] | several | - | WP_002439036.1 or WP_002439127.1 or WP_002439822.1 | -
Copper (Cu+2) transport via diffusion (extracellular to periplasm) | Cu2+ [extracellular space] <-> Cu2+ [periplasm] | several | - | WP_002439036.1 or WP_002439127.1 or WP_002439822.1 or WP_002440661.1 or WP_002445496.1 | -
Copper (Cu+1) transport via diffusion (extracellular to periplasm) | Cu+ [extracellular space] <-> Cu+ [periplasm] | several | - | WP_002439036.1 or WP_002439127.1 or WP_002439822.1 or WP_002440661.1 or WP_002445496.1 | -
Cyanide transport via diffusion (extracellular to periplasm) | Hydrogen cyanide [extracellular space] <-> Hydrogen cyanide [periplasm] | several | - | WP_002439036.1 or WP_002439127.1 or WP_002439822.1 | -
Cyanate transport via diffusion (extracellular to periplasm) | Cyanate [extracellular space] <-> Cyanate [periplasm] | several | - | WP_002439036.1 or WP_002439127.1 or WP_002439822.1 | -
D-cysteine transport via diffusion (extracellular to periplasm) | D-Cysteine [extracellular space] <-> D-Cysteine [periplasm] | several | - | WP_002439036.1 or WP_002439127.1 or WP_002439822.1 | -
L-cysteine transport via diffusion (extracellular to periplasm) | L-Cysteine [extracellular space] <-> L-Cysteine [periplasm] | several | - | WP_002439036.1 or WP_002439127.1 or WP_002439822.1 | -
Cytidine transport via diffusion (extracellular to periplasm) | Cytidine [extracellular space] <-> Cytidine [periplasm] | several | - | WP_002439036.1 or WP_002439127.1 or WP_002439822.1 | -
D-Alanine transport via diffusion (extracellular to periplasm) | D-Alanine [extracellular space] <-> D-Alanine [periplasm] | several | - | WP_002439036.1 or WP_002439127.1 or WP_002439822.1 | -
DAMP transport via diffusion (extracellular to periplasm) | DAMP [extracellular space] <-> DAMP [periplasm] | several | - | WP_002439036.1 or WP_002439127.1 or WP_002439822.1 | -
1,5-Diaminopentane transport via diffusion (extracellular to periplasm) | 1,5-Diaminopentane [extracellular space] <-> 1,5-Diaminopentane [periplasm] | several | - | WP_002439036.1 or WP_002439127.1 or WP_002439822.1 | -
D-arabinose transport via diffusion (extracellular to periplasm) | D Arabinose [extracellular space] <-> D Arabinose [periplasm] | several | - | WP_002439127.1 or WP_002439822.1 or WP_002440417.1 or WP_002444748.1 | -
Decanoate transport via diffusion (extracellular to periplasm) | Decanoate (n-C10:0) [extracellular space] <-> Decanoate (n-C10:0) [periplasm] | several | - | WP_002439036.1 or WP_002439127.1 or WP_002439822.1 | -
DCMP transport via diffusion (extracellular to periplasm) | DCMP [extracellular space] <-> DCMP [periplasm] | several | - | WP_002439036.1 or WP_002439127.1 or WP_002439822.1 | -
2-dehydro-3-deoxy-D-gluconate transport via diffusion (extracellular to periplasm) | 2-Dehydro-3-deoxy-D-gluconate [extracellular space] <-> 2-Dehydro-3-deoxy-D-gluconate [periplasm] | several | - | WP_002439036.1 or WP_002439127.1 or WP_002439822.1 | -
DGMP transport via diffusion (extracellular to periplasm) | DGMP [extracellular space] <-> DGMP [periplasm] | several | - | WP_002439036.1 or WP_002439127.1 or WP_002439822.1 | -
Deoxyguanosine transport via diffusion (extracellular to periplasm) | Deoxyguanosine [extracellular space] <-> Deoxyguanosine [periplasm] | several | - | WP_002439036.1 or WP_002439127.1 or WP_002439822.1 | -
Dihydroxyacetone transport via diffusion (extracellular to periplasm) | Dihydroxyacetone [extracellular space] <-> Dihydroxyacetone [periplasm] | several | - | WP_002439036.1 or WP_002439127.1 or WP_002439822.1 | -
DIMP transport via diffusion (extracellular to periplasm) | DIMP [extracellular space] <-> DIMP [periplasm] | several | - | WP_002439036.1 or WP_002439127.1 or WP_002439822.1 | -
Deoxyinosine transport via diffusion (extracellular to periplasm) | Deoxyinosine [extracellular space] <-> Deoxyinosine [periplasm] | several | - | WP_002439036.1 or WP_002439127.1 or WP_002439822.1 | -
D-lactate transport via diffusion (extracellular to periplasm) | D-Lactate [extracellular space] <-> D-Lactate [periplasm] | several | - | WP_002439036.1 or WP_002439127.1 or WP_002439822.1 | -
Dimethyl sulfoxide transport via diffusion (extracellular to periplasm) | Dimethyl sulfoxide [extracellular space] <-> Dimethyl sulfoxide [periplasm] | several | - | WP_002439036.1 or WP_002439127.1 or WP_002439822.1 | -
Dimethyl sulfide transport via diffusion (extracellular to periplasm) | Dimethyl sulfide [extracellular space] <-> Dimethyl sulfide [periplasm] | several | - | WP_002439036.1 or WP_002439127.1 or WP_002439822.1 | -
Dopamine transport via diffusion (extracellular to periplasm) | Dopamine [extracellular space] <-> Dopamine [periplasm] | several | - | WP_002439036.1 or WP_002439127.1 or WP_002439822.1 | -
Doxorubicin transport via diffusion (extracellular to periplasm) | Doxorubicin [extracellular space] <-> Doxorubicin [periplasm] | several | - | WP_002439127.1 or WP_002439822.1 | -
Deoxyribose transport via diffusion extracellular to periplasm | Deoxyribose [extracellular space] <-> Deoxyribose [periplasm] | several | - | WP_002439127.1 or WP_002439822.1 or WP_002444748.1 | -
D-serine transport via diffusion (extracellular to periplasm) | D-Serine [extracellular space] <-> D-Serine [periplasm] | several | - | WP_002439036.1 or WP_002439127.1 or WP_002439822.1 | -
DTMP transport via diffusion (extracellular to periplasm) | DTMP [extracellular space] <-> DTMP [periplasm] | several | - | WP_002439036.1 or WP_002439127.1 or WP_002439822.1 | -
DUMP transport via diffusion (extracellular to periplasm) | DUMP [extracellular space] <-> DUMP [periplasm] | several | - | WP_002439036.1 or WP_002439127.1 or WP_002439822.1 | -
Ethanolamine transport via diffusion (extracellular) | Ethanolamine [extracellular space] <-> Ethanolamine [periplasm] | several | - | WP_002439036.1 or WP_002439127.1 or WP_002439822.1 | -
Ethanesulfonate transport via diffusion (extracellular to periplasm) | Ethanesulfonate [extracellular space] <-> Ethanesulfonate [periplasm] | several | - | WP_002439036.1 or WP_002439127.1 or WP_002439822.1 or WP_002440661.1 or WP_002445496.1 | -
Ethanol transport via diffusion (extracellular to periplasm) | Ethanol [extracellular space] <-> Ethanol [periplasm] | several | - | WP_002439036.1 or WP_002439127.1 or WP_002439822.1 or WP_002440661.1 or WP_002445496.1 | -
Fructose 6-phosphate transport via diffusion (extracellular to periplasm) | D-Fructose 6-phosphate [extracellular space] <-> D-Fructose 6-phosphate [periplasm] | several | - | WP_002439036.1 or WP_002439127.1 or WP_002439822.1 | -
Formaldehyde transport via diffusion (extracellular to periplasm) | Formaldehyde [extracellular space] <-> Formaldehyde [periplasm] | several | - | WP_002439036.1 or WP_002439127.1 or WP_002439822.1 | -
Iron (II) transport via diffusion (extracellular to periplasm) | Fe2+ [extracellular space] <-> Fe2+ [periplasm] | several | - | WP_002439036.1 or WP_002439127.1 or WP_002439822.1 or WP_002440661.1 or WP_002445496.1 | -
Iron (III) transport via diffusion (extracellular to periplasm) | Fe3+ [extracellular space] <-> Fe3+ [periplasm] | several | - | WP_002439036.1 or WP_002439127.1 or WP_002439822.1 or WP_002440661.1 or WP_002445496.1 | -
Formamide transport via diffusion extracellular to periplasm | Formamide [extracellular space] <-> Formamide [periplasm] | several | - | WP_002439127.1 or WP_002439822.1 or WP_002444748.1 | -
Formate transport via diffusion (extracellular to periplasm) | Formate [extracellular space] <-> Formate [periplasm] | several | - | WP_002439036.1 or WP_002439127.1 or WP_002439822.1 or WP_002440661.1 or WP_002445496.1 | -
D-fructose transport via diffusion (extracellular to periplasm) | D-Fructose [extracellular space] <-> D-Fructose [periplasm] | several | - | WP_002439036.1 or WP_002439127.1 or WP_002439822.1 | -
D-fructuronate transport via diffusion (extracellular) | D-Fructuronate [extracellular space] <-> D-Fructuronate [periplasm] | several | - | WP_002439036.1 or WP_002439127.1 or WP_002439822.1 | -
L-fucose transport via diffusion (extracellular to periplasm) | L-Fucose [extracellular space] <-> L-Fucose [periplasm] | several | - | WP_002439036.1 or WP_002439127.1 or WP_002439822.1 | -
Fumarate transport via diffusion (extracellular to periplasm) | Fumarate [extracellular space] <-> Fumarate [periplasm] | several | - | WP_002439036.1 or WP_002439127.1 or WP_002439822.1 | -
Fusidic acid transport via diffusion (extracellular to periplasm) | Fusidic acid [extracellular space] <-> Fusidic acid [periplasm] | several | - | WP_002439127.1 or WP_002439822.1 | -
D-glucose 1-phosphate transport via diffusion | D-Glucose 1-phosphate [extracellular space] <-> D-Glucose 1-phosphate [periplasm] | several | - | WP_002439036.1 or WP_002439127.1 or WP_002439822.1 | -
Glycero-3-phosphocholine transport via diffusion (extracellular to periplasm) | Sn-Glycero-3-phosphocholine [extracellular space] <-> Sn-Glycero-3-phosphocholine [periplasm] | several | - | WP_002439036.1 or WP_002439127.1 or WP_002439822.1 | -
Glycero-3-phosphoethanolamine transport via diffusion (extracellular to periplasm) | Sn-Glycero-3-phosphoethanolamine [extracellular space] <-> Sn-Glycero-3-phosphoethanolamine [periplasm] | several | - | WP_002439036.1 or WP_002439127.1 or WP_002439822.1 | -
Glycerophoglycerol transport via diffusion (extracellular to periplasm) | Glycerophosphoglycerol [extracellular space] <-> Glycerophosphoglycerol [periplasm] | several | - | WP_002439036.1 or WP_002439127.1 or WP_002439822.1 | -
Glycero-3-phospho-1-inositol transport via diffusion (extracellular to periplasm) | Sn-Glycero-3-phospho-1-inositol [extracellular space] <-> Sn-Glycero-3-phospho-1-inositol [periplasm] | several | - | WP_002439036.1 or WP_002439127.1 or WP_002439822.1 | -
Glycerophosphserine transport via diffusion (extracellular to periplasm) | Glycerophosphoserine [extracellular space] <-> Glycerophosphoserine [periplasm] | several | - | WP_002439036.1 or WP_002439127.1 or WP_002439822.1 | -
Glucose 6-phosphate transport via diffusion (extracellular to periplasm) | D-Glucose 6-phosphate [extracellular space] <-> D-Glucose 6-phosphate [periplasm] | several | - | WP_002439036.1 or WP_002439127.1 or WP_002439822.1 | -
D-galactose 1-phosphate transport via diffusion (extracellular to periplasm) | Alpha-D-Galactose 1-phosphate [extracellular space] <-> Alpha-D-Galactose 1-phosphate [periplasm] | several | - | WP_002439036.1 or WP_002439127.1 or WP_002439822.1 | -
Beta D-galactose transport via diffusion (extracellular to periplasm) | Beta D-Galactose [extracellular space] <-> Beta D-Galactose [periplasm] | several | - | WP_002439036.1 or WP_002439127.1 or WP_002439822.1 | -
L-galactonate transport via diffusion (extracellular to periplasm) | L-Galactonate [extracellular space] <-> L-Galactonate [periplasm] | several | - | WP_002439036.1 or WP_002439127.1 or WP_002439822.1 | -
D-galactonate transport via diffusion (extracellular to periplasm) | D-Galactonate [extracellular space] <-> D-Galactonate [periplasm] | several | - | WP_002439036.1 or WP_002439127.1 or WP_002439822.1 | -
D-galactarte transport via diffusion (extracellular to periplasm) | D-Galactarate [extracellular space] <-> D-Galactarate [periplasm] | several | - | WP_002439036.1 or WP_002439127.1 or WP_002439822.1 | -
D-galactose transport via diffusion (extracellular to periplasm) | D-Galactose [extracellular space] <-> D-Galactose [periplasm] | several | - | WP_002439036.1 or WP_002439127.1 or WP_002439822.1 | -
Galactitol transport via diffusion (extracellular to periplasm) | Galactitol [extracellular space] <-> Galactitol [periplasm] | several | - | WP_002439036.1 or WP_002439127.1 or WP_002439822.1 | -
D-galacturonate transport via diffusion (extracellular to periplasm) | D-Galacturonate [extracellular space] <-> D-Galacturonate [periplasm] | several | - | WP_002439036.1 or WP_002439127.1 or WP_002439822.1 or WP_002440661.1 or WP_002445496.1 | -
D-glucosamine 6-phosphate transport via diffusion (extracellular to periplasm) | D-Glucosamine 6-phosphate [extracellular space] <-> D-Glucosamine 6-phosphate [periplasm] | several | - | WP_002439036.1 or WP_002439127.1 or WP_002439822.1 | -
D-glucosamine transport via diffusion (extracellular to periplasm) | D-Glucosamine [extracellular space] <-> D-Glucosamine [periplasm] | several | - | WP_002439036.1 or WP_002439127.1 or WP_002439822.1 | -
Gamma-butyrobetaine transport via diffusion (extracellular to periplasm) | Gamma-butyrobetaine [extracellular space] <-> Gamma-butyrobetaine [periplasm] | several | - | WP_002439036.1 or WP_002439127.1 or WP_002439822.1 | -
GDP transport via diffusion (extracellular to periplasm) | GDP [extracellular space] <-> GDP [periplasm] | several | - | WP_002439036.1 or WP_002439127.1 or WP_002439822.1 | -
D-gluconate transport via diffusion (extracellular to periplasm) | D-Gluconate [extracellular space] <-> D-Gluconate [periplasm] | several | - | WP_002439036.1 or WP_002439127.1 or WP_002439822.1 | -
D-glucarate transport via diffusion (extracellular to periplasm) | D-Glucarate [extracellular space] <-> D-Glucarate [periplasm] | several | - | WP_002439036.1 or WP_002439127.1 or WP_002439822.1 | -
Glucose transport via diffusion (extracellular to periplasm) | D-Glucose [extracellular space] <-> D-Glucose [periplasm] | several | - | WP_002439036.1 or WP_002439127.1 or WP_002439822.1 or WP_002445225.1 or WP_014715995.1 | -
D-glucuronate 1-phosphate transport via diffusion (extracellular to periplasm) | D-Glucuronate 1-phosphate [extracellular space] <-> D-Glucuronate 1-phosphate [periplasm] | several | - | WP_002439036.1 or WP_002439127.1 or WP_002439822.1 | -
D-glucuronat transport via diffusion (extracellular to periplasm) | D-Glucuronate [extracellular space] <-> D-Glucuronate [periplasm] | several | - | WP_002439036.1 or WP_002439127.1 or WP_002439822.1 or WP_002440661.1 or WP_002445496.1 | -
L-glutamine transport via diffusion (extracellular to periplasm) | L-Glutamine [extracellular space] <-> L-Glutamine [periplasm] | several | - | WP_002439036.1 or WP_002439127.1 or WP_002439822.1 | -